Alpha-ribazole biosynthesis in Thioalkalivibrio halophilus

Class: Nucleoside biosynthesis. Proteins placed by automatic annotation (unreviewed entries).

Sub-pathway: alpha-ribazole from 5,6-dimethylbenzimidazole
Step 1 of 2: nicotinate-nucleotide--dimethylbenzimidazole phosphoribosyltransferase (EC 2.4.2.21). Genes: cobT (B1A74_12095, A0A1V2ZVT0)
  5,6-dimethylbenzimidazole + nicotinate beta-D-ribonucleotide = alpha-ribazole 5'-phosphate + nicotinate + H(+) [RHEA:11196]
